# Fatty acid elongation - Punctularia strigosozonata
KEGG pathway psq00062
Organism: Punctularia strigosozonata (Eukaryotes > Fungi > Basidiomycetes > Agaricomycetes)
Derived from the reference map by orthology, which does not show that the pathway is active here.
Class: Metabolism > Lipid metabolism

Reactions
  (3S)-3-Hydroxyacyl-CoA <=> trans-2,3-Dehydroacyl-CoA. (3S)-3-Hydroxyacyl-CoA <=> trans-2,3-Dehydroacyl-CoA + H2O (R02685, EC 4.2.1.17). Catalysed by enoyl-CoA hydratase: PUNSTDRAFT_118995.
  trans-2,3-Dehydroacyl-CoA => Acyl-CoA. Acyl-CoA + NADP+ <=> trans-2,3-Dehydroacyl-CoA + NADPH + H+ (R07162, EC 1.3.1.38). Catalysed by mitochondrial enoyl-[acyl-carrier protein] reductase / trans-2-enoyl-CoA reductase: PUNSTDRAFT_106208.
  (S)-Hydroxyhexanoyl-CoA <=> trans-Hex-2-enoyl-CoA. (S)-Hydroxyhexanoyl-CoA <=> trans-Hex-2-enoyl-CoA + H2O (R04749, EC 4.2.1.17). Catalysed by enoyl-CoA hydratase: PUNSTDRAFT_118995.
  trans-Hex-2-enoyl-CoA => Hexanoyl-CoA. trans-Hex-2-enoyl-CoA + NADPH + H+ <=> Hexanoyl-CoA + NADP+ (R06985, EC 1.3.1.38). Catalysed by mitochondrial enoyl-[acyl-carrier protein] reductase / trans-2-enoyl-CoA reductase: PUNSTDRAFT_106208.
  (S)-3-Hydroxyoctanoyl-CoA <=> trans-Oct-2-enoyl-CoA. (S)-3-Hydroxyoctanoyl-CoA <=> trans-Oct-2-enoyl-CoA + H2O (R04746, EC 4.2.1.17). Catalysed by enoyl-CoA hydratase: PUNSTDRAFT_118995.
  trans-Oct-2-enoyl-CoA => Octanoyl-CoA. Octanoyl-CoA + NADP+ <=> trans-Oct-2-enoyl-CoA + NADPH + H+ (R03776, EC 1.3.1.38). Catalysed by mitochondrial enoyl-[acyl-carrier protein] reductase / trans-2-enoyl-CoA reductase: PUNSTDRAFT_106208.
  (S)-Hydroxydecanoyl-CoA <=> trans-Dec-2-enoyl-CoA. (S)-Hydroxydecanoyl-CoA <=> trans-Dec-2-enoyl-CoA + H2O (R04744, EC 4.2.1.17). Catalysed by enoyl-CoA hydratase: PUNSTDRAFT_118995.
  trans-Dec-2-enoyl-CoA => Decanoyl-CoA. Decanoyl-CoA + NADP+ <=> trans-Dec-2-enoyl-CoA + NADPH + H+ (R04753, EC 1.3.1.38). Catalysed by mitochondrial enoyl-[acyl-carrier protein] reductase / trans-2-enoyl-CoA reductase: PUNSTDRAFT_106208.
  (S)-3-Hydroxydodecanoyl-CoA <=> 2-trans-Dodecenoyl-CoA. (S)-3-Hydroxydodecanoyl-CoA <=> 2-trans-Dodecenoyl-CoA + H2O (R04170, EC 4.2.1.17). Catalysed by enoyl-CoA hydratase: PUNSTDRAFT_118995.
  2-trans-Dodecenoyl-CoA => Lauroyl-CoA. Lauroyl-CoA + NADP+ <=> 2-trans-Dodecenoyl-CoA + NADPH + H+ (R03856, EC 1.3.1.38). Catalysed by mitochondrial enoyl-[acyl-carrier protein] reductase / trans-2-enoyl-CoA reductase: PUNSTDRAFT_106208.
  (S)-3-Hydroxytetradecanoyl-CoA <=> trans-Tetradec-2-enoyl-CoA. (S)-3-Hydroxytetradecanoyl-CoA <=> trans-Tetradec-2-enoyl-CoA + H2O (R04740, EC 4.2.1.17). Catalysed by enoyl-CoA hydratase: PUNSTDRAFT_118995.
  trans-Tetradec-2-enoyl-CoA => Tetradecanoyl-CoA. Tetradecanoyl-CoA + NADP+ <=> trans-Tetradec-2-enoyl-CoA + NADPH + H+ (R03989, EC 1.3.1.38). Catalysed by mitochondrial enoyl-[acyl-carrier protein] reductase / trans-2-enoyl-CoA reductase: PUNSTDRAFT_106208.
  (S)-3-Hydroxyhexadecanoyl-CoA <=> trans-Hexadec-2-enoyl-CoA. (S)-3-Hydroxyhexadecanoyl-CoA <=> trans-Hexadec-2-enoyl-CoA + H2O (R04738, EC 4.2.1.17). Catalysed by enoyl-CoA hydratase: PUNSTDRAFT_118995.
  trans-Hexadec-2-enoyl-CoA => Palmitoyl-CoA. Palmitoyl-CoA + NADP+ <=> trans-Hexadec-2-enoyl-CoA + NADPH + H+ (R01278, EC 1.3.1.38). Catalysed by mitochondrial enoyl-[acyl-carrier protein] reductase / trans-2-enoyl-CoA reductase: PUNSTDRAFT_106208.
  Palmitoyl-CoA => Hexadecanoic acid. Palmitoyl-CoA + H2O <=> CoA + Hexadecanoic acid (R01274, EC 3.1.2.22). Catalysed by palmitoyl-protein thioesterase: PUNSTDRAFT_142006.
  Very-long-chain 3-oxoacyl-CoA => Very-long-chain (3R)-3-hydroxyacyl-CoA. Very-long-chain (3R)-3-hydroxyacyl-CoA + NADP+ <=> Very-long-chain 3-oxoacyl-CoA + NADPH + H+ (R10826, EC 1.1.1.330). Catalysed by 17beta-estradiol 17-dehydrogenase / very-long-chain 3-oxoacyl-CoA reductase: PUNSTDRAFT_105471.
  Very-long-chain (3R)-3-hydroxyacyl-CoA => Very-long-chain trans-2,3-dehydroacyl-CoA. Very-long-chain (3R)-3-hydroxyacyl-CoA <=> Very-long-chain trans-2,3-dehydroacyl-CoA + H2O (R10827, EC 4.2.1.134). Catalysed by very-long-chain (3R)-3-hydroxyacyl-CoA dehydratase: PUNSTDRAFT_42833.
  Very-long-chain trans-2,3-dehydroacyl-CoA => Long-chain acyl-CoA. Very-long-chain acyl-CoA + NADP+ <=> Very-long-chain trans-2,3-dehydroacyl-CoA + NADPH + H+ (R10828, EC 1.3.1.93). Catalysed by very-long-chain enoyl-CoA reductase: PUNSTDRAFT_116689.
